Pentose phosphate pathway in Mesorhizobium plurifarium
Subsystem of EMBL GEMs Mesorhizobium plurifarium, a genome-scale metabolic model of Mesorhizobium plurifarium. It holds 12 reactions and 17 genes.
The model file names no subsystems; reactions are grouped by the subsystem or pathway that their identifiers have in BiGG, VMH, KEGG or MetaCyc, so a group may be only a fragment of its pathway.

- Sedoheptulose 1,7-bisphosphate <=> Dihydroxyacetone phosphate + D-Erythrose 4-phosphate in the cytosol. Sedoheptulose 1,7-bisphosphate D-glyceraldehyde-3-phosphate-lyase (EC 4.1.2.13), encoded by MPLDJ20_RS10830.
- Glyceraldehyde 3-phosphate + Sedoheptulose 7-phosphate <=> D-Erythrose 4-phosphate + D-Fructose 6-phosphate in the cytosol. Transaldolase (EC 2.2.1.2), encoded by MPLDJ20_RS33020.
- D-Erythrose 4-phosphate + D-Xylulose 5-phosphate <=> D-Fructose 6-phosphate + Glyceraldehyde 3-phosphate in the cytosol. Transketolase (EC 2.2.1.1), encoded by MPLDJ20_RS10835 or (MPLDJ20_RS10550 and MPLDJ20_RS10555) or (MPLDJ20_RS11005 and MPLDJ20_RS10555).
- Alpha-D-Ribose 5-phosphate + D-Xylulose 5-phosphate <=> Glyceraldehyde 3-phosphate + Sedoheptulose 7-phosphate in the cytosol. Transketolase (EC 2.2.1.1), encoded by MPLDJ20_RS10835 or (MPLDJ20_RS10550 and MPLDJ20_RS10555) or (MPLDJ20_RS11005 and MPLDJ20_RS10555).
- D-Glucose 6-phosphate + NADP+ <=> 6-phospho-D-glucono-1,5-lactone + H+ + NADPH in the cytosol. Glucose 6-phosphate dehydrogenase (EC 1.1.1.49), encoded by MPLDJ20_RS22980 or MPLDJ20_RS32610.
- 6-phospho-D-glucono-1,5-lactone + H2O => 6-Phospho-D-gluconate + H+ in the cytosol. 6-phosphogluconolactonase (EC 3.1.1.31), encoded by MPLDJ20_RS24860 or MPLDJ20_RS22975.
- 6-Phospho-D-gluconate => 2-Dehydro-3-deoxy-D-gluconate 6-phosphate + H2O in the cytosol. 6-phosphogluconate dehydratase (EC 4.2.1.12), encoded by MPLDJ20_RS17630 or MPLDJ20_RS22970.
- 2-Dehydro-3-deoxy-D-gluconate 6-phosphate => Glyceraldehyde 3-phosphate + Pyruvate in the cytosol. 2-dehydro-3-deoxy-phosphogluconate aldolase (EC 4.1.2.55), encoded by MPLDJ20_RS28365.
- 6-Phospho-D-gluconate + NADP+ => CO2 + NADPH + D-Ribulose 5-phosphate in the cytosol. Phosphogluconate dehydrogenase (EC 1.1.1.44), encoded by MPLDJ20_RS20850 or MPLDJ20_RS32615.
- D-Ribulose 5-phosphate <=> D-Xylulose 5-phosphate in the cytosol. Ribulose 5-phosphate 3-epimerase (EC 5.1.3.1), encoded by MPLDJ20_RS10810.
- D-Glucose 6-phosphate <=> Beta D glucose 6 phosphate in the cytosol. Glucose 6 phosphate isomerase (EC 5.3.1.9), encoded by MPLDJ20_RS17745.
- NADP+ + Beta D glucose 6 phosphate => 6-phospho-D-glucono-1,5-lactone + H+ + NADPH in the cytosol. Beta-D-Glucose-6-phosphate NADP+ 1-oxoreductase (EC 1.1.1.49), encoded by MPLDJ20_RS22980.